Lipoic acid metabolism in Aggregatibacter kilianii
Subsystem of 2025884.3 (emmamglass/ProbioticsAndWomensHealth), a genome-scale metabolic model of Aggregatibacter kilianii. It holds 3 reactions and 2 genes.
The model file names no subsystems; reactions are grouped by the subsystem or pathway that their identifiers have in BiGG, VMH, KEGG or MetaCyc, so a group may be only a fragment of its pathway.
Identifiers like ece:Z5988 are KEGG genes, often of other species, which seem to stand in for this genome's matching genes.

- (R)-Lipoic acid + ATP => PPi + Lipoyl-AMP in the cytosol. ATP:lipoate adenylyltransferase (EC 2.7.7.63), encoded by ece:Z5988.
- Lipoyl-AMP + Apoprotein <=> Protein N6-(lipoyl)lysine + AMP + 2 H+ in the cytosol. rxn07585 (EC 2.7.7.63), encoded by ece:Z5988.
- Apoprotein + Octanoyl-ACP <=> Protein N6-(octanoyl)lysine + H+ + ACP in the cytosol. octanoyl-[acp]:protein N6-octanoyltransferase (EC 2.3.1.181), encoded by aap:NT05HA_1491.

Genes: ece:Z5988, aap:NT05HA_1491